A KEGG organism pathway
Organism: Nitrosomonas stercoris (Prokaryotes > Bacteria > Betaproteobacteria > Nitrosomonas)
Derived from the reference map by orthology, which does not show that the pathway is active here.

## Reaction sequence 1 (genes listed for only part of it)
(1) GTP => Formamidopyrimidine nucleoside triphosphate. GTP + H2O <=> Formamidopyrimidine nucleoside triphosphate (R00428, EC 3.5.4.16). Catalysed by GTP cyclohydrolase IB: Nstercoris_01638.
(2) Formamidopyrimidine nucleoside triphosphate => 2,5-Diaminopyrimidine nucleoside triphosphate. Formamidopyrimidine nucleoside triphosphate + H2O <=> 2,5-Diaminopyrimidine nucleoside triphosphate + Formate (R05046, EC 3.5.4.16). Catalysed by GTP cyclohydrolase IB: Nstercoris_01638.
(3) 2,5-Diaminopyrimidine nucleoside triphosphate <=> 2,5-Diamino-6-(5'-triphosphoryl-3',4'-trihydroxy-2'-oxopentyl)-amino-4-oxopyrimidine (R05048, EC 3.5.4.16). Catalysed by GTP cyclohydrolase IB: Nstercoris_01638.
(4) 2,5-Diamino-6-(5'-triphosphoryl-3',4'-trihydroxy-2'-oxopentyl)-amino-4-oxopyrimidine => 7,8-Dihydroneopterin 3'-triphosphate. 7,8-Dihydroneopterin 3'-triphosphate + H2O <=> 2,5-Diamino-6-(5'-triphosphoryl-3',4'-trihydroxy-2'-oxopentyl)-amino-4-oxopyrimidine (R04639, EC 3.5.4.16). Catalysed by GTP cyclohydrolase IB: Nstercoris_01638.
(5) 7,8-Dihydroneopterin 3'-triphosphate => Dihydroneopterin phosphate. 7,8-Dihydroneopterin 3'-triphosphate + H2O <=> Dihydroneopterin phosphate + Diphosphate (R04638, EC 3.6.1.67). Catalysed by dihydroneopterin triphosphate diphosphatase: Nstercoris_01839.
(6) Dihydroneopterin phosphate => 7,8-Dihydroneopterin. Reaction R04621. No gene is listed for this step.
(7) 7,8-Dihydroneopterin => 6-(Hydroxymethyl)-7,8-dihydropterin. 7,8-Dihydroneopterin <=> Glycolaldehyde + 6-(Hydroxymethyl)-7,8-dihydropterin (R03504, EC 4.1.2.25). Catalysed by 7,8-dihydroneopterin aldolase/epimerase/oxygenase: Nstercoris_00783.
(8) 6-(Hydroxymethyl)-7,8-dihydropterin => 6-Hydroxymethyl-7,8-dihydropterin diphosphate. ATP + 6-(Hydroxymethyl)-7,8-dihydropterin <=> AMP + 6-Hydroxymethyl-7,8-dihydropterin diphosphate (R03503, EC 2.7.6.3). Catalysed by 2-amino-4-hydroxy-6-hydroxymethyldihydropteridine diphosphokinase: Nstercoris_00307.
(9) From the product of step 7: 6-(Hydroxymethyl)-7,8-dihydropterin => Dihydropteroate. 6-(Hydroxymethyl)-7,8-dihydropterin + 4-Aminobenzoate <=> Dihydropteroate + H2O (R03066, EC 2.5.1.15). Catalysed by dihydropteroate synthase: Nstercoris_01593; dihydropteroate synthase type 2: Nstercoris_00020.
(10) From the product of step 8: 6-Hydroxymethyl-7,8-dihydropterin diphosphate => Dihydropteroate. 6-Hydroxymethyl-7,8-dihydropterin diphosphate + 4-Aminobenzoate <=> Diphosphate + Dihydropteroate (R03067, EC 2.5.1.15). Catalysed by dihydropteroate synthase: Nstercoris_01593; dihydropteroate synthase type 2: Nstercoris_00020.
(11) Dihydropteroate => Dihydrofolate. ATP + Dihydropteroate + L-Glutamate <=> ADP + Orthophosphate + Dihydrofolate (R02237, EC 6.3.2.12, 6.3.2.17). Catalysed by dihydrofolate synthase / folylpolyglutamate synthase: Nstercoris_01444.
(12) Dihydrofolate <=> Tetrahydrofolate. Tetrahydrofolate + NAD+ <=> Dihydrofolate + NADH + H+ (R00936, EC 1.5.1.3). Catalysed by dihydrofolate reductase: Nstercoris_00217. Alternatively: Tetrahydrofolate + NADP+ <=> Dihydrofolate + NADPH + H+ (R00939, EC 1.5.1.3). Catalysed by dihydrofolate reductase: Nstercoris_00217.

## Reaction sequence 2
(1) GTP => Formamidopyrimidine nucleoside triphosphate. Reaction R00428 (Nstercoris_01638), as in step 1 of reaction sequence 1.
(2) Formamidopyrimidine nucleoside triphosphate => 2,5-Diaminopyrimidine nucleoside triphosphate. Reaction R05046 (Nstercoris_01638), as in step 2 of reaction sequence 1.
(3) 2,5-Diaminopyrimidine nucleoside triphosphate => 2,5-Diamino-6-(5'-triphosphoryl-3',4'-trihydroxy-2'-oxopentyl)-amino-4-oxopyrimidine. Reaction R05048 (Nstercoris_01638), as in step 3 of reaction sequence 1.
(4) 2,5-Diamino-6-(5'-triphosphoryl-3',4'-trihydroxy-2'-oxopentyl)-amino-4-oxopyrimidine => 7,8-Dihydroneopterin 3'-triphosphate. Reaction R04639 (Nstercoris_01638), as in step 4 of reaction sequence 1.
(5) 7,8-Dihydroneopterin 3'-triphosphate => 6-Carboxy-5,6,7,8-tetrahydropterin. 7,8-Dihydroneopterin 3'-triphosphate + H2O <=> 6-Carboxy-5,6,7,8-tetrahydropterin + Acetaldehyde + Triphosphate (R09959, EC 4.1.2.50). Catalysed by 6-pyruvoyltetrahydropterin/6-carboxytetrahydropterin synthase: Nstercoris_00333.
(6) 6-Carboxy-5,6,7,8-tetrahydropterin => 7-Carboxy-7-carbaguanine. 6-Carboxy-5,6,7,8-tetrahydropterin <=> 7-Carboxy-7-carbaguanine + Ammonia (R10002, EC 4.3.99.3). Catalysed by 7-carboxy-7-deazaguanine synthase: Nstercoris_00785.
(7) 7-Carboxy-7-carbaguanine => 7-Cyano-7-carbaguanine. 2 ATP + Ammonia + 7-Carboxy-7-carbaguanine <=> 2 AMP + 2 Diphosphate + 7-Cyano-7-carbaguanine (R09978, EC 6.3.4.20). Catalysed by 7-cyano-7-deazaguanine synthase: Nstercoris_00784.
(8) 7-Cyano-7-carbaguanine => 7-Aminomethyl-7-carbaguanine. 7-Aminomethyl-7-carbaguanine + 2 NADP+ <=> 7-Cyano-7-carbaguanine + 2 NADPH + 2 H+ (R07605, EC 1.7.1.13). Catalysed by 7-cyano-7-deazaguanine reductase: Nstercoris_01304.

## Further reactions
  GTP => 2,5-Diamino-6-(5-phospho-D-ribosylamino)pyrimidin-4(3H)-one. GTP + 4 H2O <=> Formate + 2,5-Diamino-6-(5-phospho-D-ribosylamino)pyrimidin-4(3H)-one + 2 Orthophosphate (R00425, EC 3.5.4.25). Catalysed by 3,4-dihydroxy 2-butanone 4-phosphate synthase / GTP cyclohydrolase II: Nstercoris_00711.
  7,8-Dihydroneopterin 3'-triphosphate => 6-Pyruvoyltetrahydropterin. 7,8-Dihydroneopterin 3'-triphosphate <=> 6-Pyruvoyltetrahydropterin + Triphosphate (R04286, EC 4.2.3.12). Catalysed by 6-pyruvoyltetrahydropterin/6-carboxytetrahydropterin synthase: Nstercoris_00333.
  7,8-Dihydroneopterin => 7,8-Dihydroxanthopterin. 7,8-Dihydroneopterin + Oxygen <=> 7,8-Dihydroxanthopterin + Formate + Glycolaldehyde (R11037, EC 1.13.11.81). Catalysed by 7,8-dihydroneopterin aldolase/epimerase/oxygenase: Nstercoris_00783.
  7,8-Dihydroneopterin <=> 7,8-Dihydromonapterin (R11073, EC 5.1.99.8). Catalysed by 7,8-dihydroneopterin aldolase/epimerase/oxygenase: Nstercoris_00783.
  Dihydrofolate <=> Folate. Dihydrofolate + NAD+ <=> Folate + NADH + H+ (R02235, EC 1.5.1.3). Catalysed by dihydrofolate reductase: Nstercoris_00217.
  Folate => Tetrahydrofolate. Tetrahydrofolate + 2 NAD+ <=> Folate + 2 NADH + 2 H+ (R00937, EC 1.5.1.3). Catalysed by dihydrofolate reductase: Nstercoris_00217.
  Tetrahydrofolate <=> THF-L-glutamate. ATP + Tetrahydrofolate + L-Glutamate <=> ADP + Orthophosphate + THF-L-glutamate (R00942, EC 6.3.2.17). Catalysed by dihydrofolate synthase / folylpolyglutamate synthase: Nstercoris_01444.
  Folate => Tetrahydrofolate. Tetrahydrofolate + 2 NADP+ <=> Folate + 2 NADPH + 2 H+ (R00940, EC 1.5.1.3). Catalysed by dihydrofolate reductase: Nstercoris_00217.
  Dihydrofolate <=> Folate. Dihydrofolate + NADP+ <=> Folate + NADPH + H+ (R02236, EC 1.5.1.3). Catalysed by dihydrofolate reductase: Nstercoris_00217.
  4a-Hydroxytetrahydrobiopterin => Dihydrobiopterin. 4a-Hydroxytetrahydrobiopterin <=> Dihydrobiopterin + H2O (R04734, EC 4.2.1.96). Catalysed by 4a-hydroxytetrahydrobiopterin dehydratase: Nstercoris_00300.
  7,8-Dihydrobiopterin => Tetrahydrobiopterin. Tetrahydrobiopterin + NADP+ <=> 7,8-Dihydrobiopterin + NADPH + H+ (R11765, EC 1.5.1.3, 1.5.1.33). Catalysed by dihydrofolate reductase: Nstercoris_00217; pteridine reductase: Nstercoris_01637.
  Biopterin => Tetrahydrobiopterin. Tetrahydrobiopterin + 2 NADP+ <=> Biopterin + 2 NADPH + 2 H+ (R01812, EC 1.5.1.33). Catalysed by pteridine reductase: Nstercoris_01637.
  Biopterin => 7,8-Dihydrobiopterin. 7,8-Dihydrobiopterin + NADP+ <=> Biopterin + NADPH + H+ (R12644, EC 1.5.1.33). Catalysed by pteridine reductase: Nstercoris_01637.
  THF-polyglutamate <=> THF-polyglutamate. ATP + THF-polyglutamate(n) + L-Glutamate <=> ADP + Orthophosphate + THF-polyglutamate(n+1) (R04241, EC 6.3.2.17). Catalysed by dihydrofolate synthase / folylpolyglutamate synthase: Nstercoris_01444.

Name of this pathway: Folate biosynthesis - Nitrosomonas stercoris
KEGG pathway nst00790
Class: Metabolism > Metabolism of cofactors and vitamins

## Modules complete in this genome
  Tetrahydrofolate biosynthesis, GTP => THF (M00126)
  PreQ1 biosynthesis, GTP => 7-Aminomethyl-7-deazaguanine (M00988)
